(R)-mevalonate degradation in Micromonospora inyonensis

Class: Metabolic intermediate metabolism. Proteins placed by automatic annotation (unreviewed entries).

Sub-pathway: (S)-3-hydroxy-3-methylglutaryl-CoA from (R)-mevalonate
Step 1 of 1: hydroxymethylglutaryl-CoA reductase (EC 1.1.1.88). Genes: GA0074694_4071 (A0A1C6S5X8)
  (R)-mevalonate + 2 NAD(+) + CoA = (3S)-3-hydroxy-3-methylglutaryl-CoA + 2 NADH + 2 H(+) [RHEA:14833]
